# Cellular respiration > oxidative phosphorylation > cytochrome c > CCM cytochrome c maturation system (system I)

Organism: Chara braunii
Source: MapMan bin assignment (PLAZA 5.0)

Cellular respiration > oxidative phosphorylation > cytochrome c > CCM cytochrome c maturation system (system I) > heme chaperone (CcmE) (2):
CBR_g49937, CBR_g49935

Cellular respiration > oxidative phosphorylation > cytochrome c > CCM cytochrome c maturation system (system I) > apocytochrome-heme assembly complex (1):
CBR_g32010

Identifier: 2.4.4.2
Parent bin: Cellular respiration > oxidative phosphorylation > cytochrome c
Child terms with annotated genes: Cellular respiration > oxidative phosphorylation > cytochrome c > CCM cytochrome c maturation system (system I) > heme chaperone (CcmE) (2); Cellular respiration > oxidative phosphorylation > cytochrome c > CCM cytochrome c maturation system (system I) > apocytochrome-heme assembly complex (1)
